L-alanine degradation via dehydrogenase pathway in Microlunatus parietis

Class: Amino-acid degradation. Proteins placed by automatic annotation (unreviewed entries).

Sub-pathway: NH(3) and pyruvate from L-alanine
Step 1 of 1: alanine dehydrogenase (EC 1.4.1.1). Genes: BKA15_000941 (A0A7Y9I3Q7)
  L-alanine + NAD(+) + H2O = pyruvate + NH4(+) + NADH + H(+) [RHEA:18405]
